Organism: Actinidia chinensis
Source: MapMan bin assignment (PLAZA 5.0)

Membrane fusogen (1):
Actinidia05223

Factor (2):
Actinidia31899, Actinidia38765

Adhesion factor (1):
Actinidia40297

Interaction factor (1):
Actinidia28428

MapMan bin: Cell cycle organisation > germline development > gamete fusion
Identifier: 13.7.2
Parent bin: Cell cycle organisation > germline development
Child terms with annotated genes: Cell cycle organisation > germline development > gamete fusion > gamete membrane fusogen (HAP2) (1); Cell cycle organisation > germline development > gamete fusion > gamete fusion factor (DMP8-9) (2); Cell cycle organisation > germline development > gamete fusion > gamete adhesion factor (GEX2) (1); Cell cycle organisation > germline development > gamete fusion > gamete interaction factor (EC1) (1)
